Glutathione biosynthesis in Alternaria alternata

Class: Sulfur metabolism. Proteins placed by automatic annotation (unreviewed entries).

Sub-pathway: glutathione from L-cysteine and L-glutamate
Step 1 of 2: glutamate--cysteine ligase (EC 6.3.2.2). Genes: CC77DRAFT_1050574 (A0A177DM09)
  L-cysteine + L-glutamate + ATP = gamma-L-glutamyl-L-cysteine + ADP + phosphate + H(+) [RHEA:13285]
Step 2 of 2: glutathione synthase (EC 6.3.2.3). Genes: CC77DRAFT_1021015 (A0A177DJF5)
  gamma-L-glutamyl-L-cysteine + glycine + ATP = glutathione + ADP + phosphate + H(+) [RHEA:13557]

Not placed at a step:
Other members. Genes: CC77DRAFT_1022906 (A0A177DGT3)
